Organism: Oryza brachyantha
Source: MapMan bin assignment (PLAZA 5.0)

Subgroup 1 (107):
- LOC102699602 (transcription factor MYB102-like)
- LOC102699742 (transcription repressor MYB6-like)
- LOC102700082 (probable transcription factor MYB58)
- LOC102700119 (myb-related protein Zm1-like)
- LOC102700473 (myb-related protein 308)
- LOC102700570 (myb-related protein Hv33-like)
- LOC102701112 (transcription factor MYB3R-1-like)
- LOC102701128 (myb-related protein MYBAS2)
- LOC102701912 (myb-related protein Zm1-like)
- LOC102702197 (transcription factor MYB53-like)
- LOC102702408 (myb-related protein Hv1-like)
- LOC102703345 (myb-related protein P-like)
- LOC102703643 (transcription factor MYB4-like)
- LOC102703735 (transcription factor MYB3R-2)
- LOC102704300 (transcription factor MYB61-like)
- LOC102704338 (transcription factor JAMYB)
- LOC102704723 (transcription factor MYB36)
- LOC102704887 (myb-related protein MYBAS2)
- LOC102704904 (myb-related protein Zm1-like)
- LOC102705420 (transcription factor MYB2-like)
- LOC102705497 (transcription factor LAF1-like)
- LOC102705890 (transcription factor MYB2-like)
- LOC102706196 (myb-related protein Hv33-like)
- LOC102706908 (transcription factor MYB73-like)
- LOC102707223 (transcription factor MYB119-like)
- LOC102708050 (transcription factor MYB4)
- LOC102708408 (myb-related protein 308)
- LOC102708580 (transcription factor JAMYB-like)
- LOC102708686 (transcription factor MYB17-like)
- LOC102709024 (transcription factor MYB20-like)
- LOC102709058 (transcription factor MYB41-like)
- LOC102711066 (transcription factor MYB61-like)
- LOC102711354 (anthocyanin regulatory C1 protein-like)
- LOC102711485 (myb-related protein 308-like)
- LOC102711657 (transcription factor MYB3R-1-like)
- LOC102711889 (transcription factor MYB3R-2-like)
- LOC102711910 (MYB-like transcription factor ODO1)
- LOC102711977 (transcription factor RAX1-like)
- LOC102712209 (transcription factor MYB1-like)
- LOC102712332 (transcription factor MYB20-like)
- LOC102712972 (myb-related protein Zm38-like)
- LOC102713279 (transcription factor MYB20-like)
- LOC102714166 (transcription factor MYB77-like)
- LOC102714308 (transcription factor MYB2-like)
- LOC102714664 (transcription factor MYB106)
- LOC102716452 (transcription factor MYB61)
- LOC102716568 (transcription factor MYB30-like)
- LOC102716592 (transcription factor MYB17-like)
- LOC102717115 (transcription factor MYB13-like)
- LOC102718252 (transcription factor MYB52-like)
- LOC102718500 (transcription factor RAX2-like)
- LOC102718793 (myb-related protein Hv33-like)
- LOC102719395 (transcription factor MYB93-like)
- LOC102719470 (transcription factor MYB94-like)
- LOC102720835 (transcription factor JAMYB)
- LOC102721122 (transcription factor GAMYB)
- LOC102721183 (transcription factor MYB124-like)
- LOC102722244 (MYB-like transcription factor ODO1)
- LOC102722326 (transcription factor MYB44-like)
- LOC102722711 (transcription factor JAMYB-like)
- LOC121054156 (myb-related protein Zm38-like)
- OB01G11750
- OB01G14200
- OB01G33330
- OB01G37410
- OB01G46450
- OB01G54920
- OB02G15980
- OB02G29290
- OB02G31640
- OB02G41990
- OB03G24320
- OB03G28290
- OB03G28590
- OB03G29100
- OB03G30160
- OB03G42660
- OB04G22310
- OB04G23000
- OB04G26810
- OB04G27810
- OB04G30520
- OB05G11070
- OB05G25260
- OB05G28570
- OB05G33720
- OB07G15500
- OB07G21090
- OB07G28650
- OB08G13090
- OB08G22860
- OB08G23250
- OB08G23440
- OB08G24140
- OB08G25790
- OB08G29560
- OB09G16780
- OB09G17750
- OB10G21860
- OB11G11290
- OB11G23060
- OB11G27690
- OB12G11580
- OB12G14430
- OB12G21380
- OB12G22490
- OB12G23330

Subgroup 2 (36):
- OB05G25990
- LOC102719695 (transcription factor MAMYB)
- LOC102700935 (transcription factor MYBS3-like)
- LOC107304324 (uncharacterized LOC107304324)
- OB03G47320
- LOC102702506 (transcription factor MYBS2-like)
- LOC102713132 (MYB-like transcription factor ETC3)
- OB06G23140
- OB05G34580
- OB05G25980
- OB04G36550
- OB01G34720
- OB10G25700
- OB02G27720
- OB03G48550
- LOC102712052 (protein RADIALIS-like 3)
- LOC102703403 (transcription factor MYBS2-like)
- LOC102717862 (transcription factor DIVARICATA-like)
- LOC102712018 (transcription factor DIVARICATA)
- OB01G46940
- LOC102713635 (protein RADIALIS-like 3)
- OB02G25780
- OB05G33630
- OB08G13080
- LOC102719385 (transcription factor MYBS3-like)
- OB07G28930
- OB03G21010
- OB05G25970
- LOC102716537 (TSL-kinase interacting protein 1)
- LOC102722376 (TSL-kinase interacting protein 1)
- OB06G14490
- OB10G25650
- OB01G15640
- LOC102706753 (transcription factor DIVARICATA-like)
- LOC102712670 (MYB-like transcription factor ETC3)
- OB06G14480

Subgroup 3 (39):
- OB02G14830
- OB03G34420
- LOC102704731 (myb family transcription factor PHL7-like)
- LOC102708259 (protein PHOSPHATE STARVATION RESPONSE 3)
- LOC102710275 (transcription factor NIGT1-like)
- LOC102719397 (myb family transcription factor PHL7)
- OB03G25800
- LOC102710679 (transcription factor NIGTH1-like)
- LOC102704864 (myb family transcription factor PHL11-like)
- OB07G11040
- LOC102712516 (probable transcription factor RL9)
- LOC102705002 (myb-related protein 2-like)
- OB06G31630
- OB03G12320
- OB09G12860
- LOC102707954 (myb family transcription factor PHL11-like)
- OB02G36030
- LOC102718472 (myb-related protein 1-like)
- OB06G10790
- LOC102708345 (myb family transcription factor MPH1-like)
- LOC102717928 (probable transcription factor RL9)
- LOC102711894 (probable transcription factor GLK1)
- OB12G24300
- OB04G35670
- OB08G13890
- OB01G14760
- OB10G24340
- LOC102715027 (uncharacterized LOC102715027)
- LOC102700890 (myb family transcription factor MOF1)
- LOC102706441 (protein PHOSPHATE STARVATION RESPONSE 3-like)
- LOC102718568 (protein PHOSPHATE STARVATION RESPONSE 2)
- LOC102709949 (myb family transcription factor PHL7-like)
- OB02G43730
- LOC102717409 (uncharacterized LOC102717409)
- OB05G28670
- OB01G18980
- LOC102714816 (myb-related protein 2-like)
- OB08G20220
- LOC102706285 (myb-related protein 2-like)

Subgroup 4 (10):
OB02G35470, OB05G14030, OB02G35240, LOC102706015, LOC102720992, LOC102707128, LOC102715571, OB0093G10070, OB05G14050, LOC102717637

MapMan bin: RNA biosynthesis > transcriptional regulation > MYB  transcription factor superfamily
Identifier: 15.5.2
Parent bin: RNA biosynthesis > transcriptional regulation
Child terms with annotated genes: RNA biosynthesis > transcriptional regulation > MYB  transcription factor superfamily > transcription factor (MYB) (107); RNA biosynthesis > transcriptional regulation > MYB  transcription factor superfamily > transcription factor (MYB-related) (36); RNA biosynthesis > transcriptional regulation > MYB  transcription factor superfamily > transcription factor (GARP) (39); RNA biosynthesis > transcriptional regulation > MYB  transcription factor superfamily > transcription factor (REVEILLE) (10)
